# Amino acid metabolism > biosynthesis > glutamate family > glutamate-derived amino acids > proline

Organism: Ananas comosus
Source: MapMan bin assignment (PLAZA 5.0)

Amino acid metabolism > biosynthesis > glutamate family > glutamate-derived amino acids > proline > main pathway (3):
Aco014596 Aco015423 Aco002357

Amino acid metabolism > biosynthesis > glutamate family > glutamate-derived amino acids > proline > alternative pathway (1):
- LOC109712988 (ornithine aminotransferase, mitochondrial)

Identifier: 4.1.1.1.4
Parent bin: Amino acid metabolism > biosynthesis > glutamate family > glutamate-derived amino acids
Child terms with annotated genes: Amino acid metabolism > biosynthesis > glutamate family > glutamate-derived amino acids > proline > main pathway (3); Amino acid metabolism > biosynthesis > glutamate family > glutamate-derived amino acids > proline > alternative pathway (1)
